Solute transport > carrier-mediated transport > BART superfamily > AEC family > auxin efflux transporter (PIN)
Marchantia polymorpha, MapMan bin assignment (MapMan store resource 538)

Identifier: 24.2.5.2.1
Parent bin: Solute transport > carrier-mediated transport > BART superfamily > AEC family

Genes assigned to this bin (5):
- mapoly0027s0108
- mapoly0027s0111
- mapoly0027s0112
- mapoly0053s0108
- mapoly0089s0050
